Phosphatidylethanolamine biosynthesis in Allobosea vaviloviae

Class: Phospholipid metabolism. Proteins placed by automatic annotation (unreviewed entries).

Sub-pathway: phosphatidylethanolamine from CDP-diacylglycerol
Step 2 of 2: phosphatidylserine decarboxylase (EC 4.1.1.65). Genes: psd (AE618_13390, A0A0N0MBC4), psd (BHK69_15785, A0A1D7U2X9)
  a 1,2-diacyl-sn-glycero-3-phospho-L-serine + H(+) = a 1,2-diacyl-sn-glycero-3-phosphoethanolamine + CO2 [RHEA:20828]
